Organism: Homo sapiens
Evidence: text mining, prediction, high-throughput screens or automatic expansion of pathway diagrams; not curated as such by hand

Text-mined or predicted regulation:
1. Transcription factors without a cited paper, each regulates transcription of [this gene product]: TAL1 [PAZAR, DoRothEA confidence D]

Intercellular roles and location: ecm, extracellular, intracellular, secreted

Target: KERA
Identifier: O60938
Protein name: Keratocan